A KEGG organism pathway
Organism: Nocardia arthritidis (Prokaryotes > Bacteria > Actinomycetota > Nocardia)
Genes are placed on KEGG's reference pathway by orthology. The organism may not use every step.
Only part of this genome's gene assignments is listed here.

[Reaction sequence 1 (genes listed for only part of it)]
Step 1: GTP => Formamidopyrimidine nucleoside triphosphate. GTP + H2O <=> Formamidopyrimidine nucleoside triphosphate (R00428, EC 3.5.4.16). Catalysed by GTP cyclohydrolase IA: folE (F5544_02250).
Step 2: Formamidopyrimidine nucleoside triphosphate => 2,5-Diaminopyrimidine nucleoside triphosphate. Formamidopyrimidine nucleoside triphosphate + H2O <=> 2,5-Diaminopyrimidine nucleoside triphosphate + Formate (R05046, EC 3.5.4.16). Catalysed by GTP cyclohydrolase IA: folE.
Step 3: 2,5-Diaminopyrimidine nucleoside triphosphate <=> 2,5-Diamino-6-(5'-triphosphoryl-3',4'-trihydroxy-2'-oxopentyl)-amino-4-oxopyrimidine (R05048, EC 3.5.4.16). Catalysed by GTP cyclohydrolase IA: folE.
Step 4: 2,5-Diamino-6-(5'-triphosphoryl-3',4'-trihydroxy-2'-oxopentyl)-amino-4-oxopyrimidine => 7,8-Dihydroneopterin 3'-triphosphate. 7,8-Dihydroneopterin 3'-triphosphate + H2O <=> 2,5-Diamino-6-(5'-triphosphoryl-3',4'-trihydroxy-2'-oxopentyl)-amino-4-oxopyrimidine (R04639, EC 3.5.4.16). Catalysed by GTP cyclohydrolase IA: folE.
Step 5: 7,8-Dihydroneopterin 3'-triphosphate => Dihydroneopterin phosphate. Reaction R04638.
Step 6: Dihydroneopterin phosphate => 7,8-Dihydroneopterin. Reaction R04621.
- Alternative to steps 5-6: 7,8-Dihydroneopterin 3'-triphosphate => 7,8-Dihydroneopterin. 7,8-Dihydroneopterin 3'-triphosphate + 3 H2O <=> 7,8-Dihydroneopterin + 3 Orthophosphate (R04620, EC 3.1.3.1). Catalysed by alkaline phosphatase: phoA (F5544_36080).
Step 7: 7,8-Dihydroneopterin => 6-(Hydroxymethyl)-7,8-dihydropterin. 7,8-Dihydroneopterin <=> Glycolaldehyde + 6-(Hydroxymethyl)-7,8-dihydropterin (R03504, EC 4.1.2.25). Catalysed by 7,8-dihydroneopterin aldolase/epimerase/oxygenase: folB (F5544_02260).
Step 8: 6-(Hydroxymethyl)-7,8-dihydropterin => 6-Hydroxymethyl-7,8-dihydropterin diphosphate. ATP + 6-(Hydroxymethyl)-7,8-dihydropterin <=> AMP + 6-Hydroxymethyl-7,8-dihydropterin diphosphate (R03503, EC 2.7.6.3). Catalysed by 2-amino-4-hydroxy-6-hydroxymethyldihydropteridine diphosphokinase: folK (F5544_02265).
Step 9: From the product of step 7: 6-(Hydroxymethyl)-7,8-dihydropterin => Dihydropteroate. 6-(Hydroxymethyl)-7,8-dihydropterin + 4-Aminobenzoate <=> Dihydropteroate + H2O (R03066, EC 2.5.1.15). Catalysed by dihydropteroate synthase: folP (F5544_02255), folP (F5544_37790).
Step 10: From the product of step 8: 6-Hydroxymethyl-7,8-dihydropterin diphosphate => Dihydropteroate. 6-Hydroxymethyl-7,8-dihydropterin diphosphate + 4-Aminobenzoate <=> Diphosphate + Dihydropteroate (R03067, EC 2.5.1.15). Catalysed by dihydropteroate synthase: folP.
Step 11: Dihydropteroate => Dihydrofolate. ATP + Dihydropteroate + L-Glutamate <=> ADP + Orthophosphate + Dihydrofolate (R02237, EC 6.3.2.12, 6.3.2.17). Catalysed by dihydrofolate synthase / folylpolyglutamate synthase: F5544_11580.
Step 12: Dihydrofolate <=> Tetrahydrofolate. Tetrahydrofolate + NAD+ <=> Dihydrofolate + NADH + H+ (R00936, EC 1.5.1.3). Catalysed by dihydrofolate reductase: F5544_08665, F5544_40335. Alternatively: Tetrahydrofolate + NADP+ <=> Dihydrofolate + NADPH + H+ (R00939, EC 1.5.1.3). Catalysed by dihydrofolate reductase: F5544_08665, F5544_40335.

[Reaction sequence 2 (genes listed for only part of it)]
Step 1: GTP => (8S)-3',8-Cyclo-7,8-dihydroguanosine 5'-triphosphate. GTP + S-Adenosyl-L-methionine + Reduced acceptor <=> (8S)-3',8-Cyclo-7,8-dihydroguanosine 5'-triphosphate + 5'-Deoxyadenosine + L-Methionine + Acceptor (R09394, EC 4.1.99.22). Catalysed by GTP 3',8-cyclase: moaA (F5544_35025).
Step 2: (8S)-3',8-Cyclo-7,8-dihydroguanosine 5'-triphosphate => Precursor Z. (8S)-3',8-Cyclo-7,8-dihydroguanosine 5'-triphosphate + H2O <=> Precursor Z + Diphosphate (R11372, EC 4.6.1.17). Catalysed by cyclic pyranopterin monophosphate synthase: F5544_35035.
Step 3: Precursor Z => Molybdopterin. Precursor Z + 2 Thiocarboxy-[sulfur-carrier protein] <=> Molybdopterin + 2 Sulfur-carrier protein (R09395, EC 2.8.1.12). Catalysed by molybdopterin synthase catalytic subunit: F5544_35040.
Step 4: Molybdopterin => Adenylated molybdopterin. Reaction R09726.
Step 5: Adenylated molybdopterin => Molybdoenzyme molybdenum cofactor. Adenylated molybdopterin + Molybdate <=> Molybdoenzyme molybdenum cofactor + AMP + H2O (R09735, EC 2.10.1.1). Catalysed by molybdopterin molybdotransferase: F5544_35030, F5544_40005.

[Further reactions]
- GTP => 2,5-Diamino-6-(5-phospho-D-ribosylamino)pyrimidin-4(3H)-one. GTP + 4 H2O <=> Formate + 2,5-Diamino-6-(5-phospho-D-ribosylamino)pyrimidin-4(3H)-one + 2 Orthophosphate (R00425, EC 3.5.4.25). Catalysed by GTP cyclohydrolase II: ribA (F5544_22465); 3,4-dihydroxy 2-butanone 4-phosphate synthase / GTP cyclohydrolase II: F5544_27765.
- 7,8-Dihydroneopterin => 7,8-Dihydroxanthopterin. 7,8-Dihydroneopterin + Oxygen <=> 7,8-Dihydroxanthopterin + Formate + Glycolaldehyde (R11037, EC 1.13.11.81). Catalysed by 7,8-dihydroneopterin aldolase/epimerase/oxygenase: folB.
- 7,8-Dihydroneopterin <=> 7,8-Dihydromonapterin (R11073, EC 5.1.99.8). Catalysed by 7,8-dihydroneopterin aldolase/epimerase/oxygenase: folB.
- Dihydrofolate <=> Folate. Dihydrofolate + NAD+ <=> Folate + NADH + H+ (R02235, EC 1.5.1.3). Catalysed by dihydrofolate reductase: F5544_08665, F5544_40335.
- Folate => Tetrahydrofolate. Tetrahydrofolate + 2 NAD+ <=> Folate + 2 NADH + 2 H+ (R00937, EC 1.5.1.3). Catalysed by dihydrofolate reductase: F5544_08665, F5544_40335.
- Tetrahydrofolate <=> THF-L-glutamate. ATP + Tetrahydrofolate + L-Glutamate <=> ADP + Orthophosphate + THF-L-glutamate (R00942, EC 6.3.2.17). Catalysed by dihydrofolate synthase / folylpolyglutamate synthase: F5544_11580.
- Folate => Tetrahydrofolate. Tetrahydrofolate + 2 NADP+ <=> Folate + 2 NADPH + 2 H+ (R00940, EC 1.5.1.3). Catalysed by dihydrofolate reductase: F5544_08665, F5544_40335.
- Dihydrofolate <=> Folate. Dihydrofolate + NADP+ <=> Folate + NADPH + H+ (R02236, EC 1.5.1.3). Catalysed by dihydrofolate reductase: F5544_08665, F5544_40335.
- Tetrahydrobiopterin => 4a-Hydroxytetrahydrobiopterin. L-Phenylalanine + Tetrahydrobiopterin + Oxygen <=> L-Tyrosine + 4a-Hydroxytetrahydrobiopterin (R07211, EC 1.14.16.1). Catalysed by phenylalanine-4-hydroxylase: F5544_06320.
- 4a-Hydroxytetrahydrobiopterin => Dihydrobiopterin. 4a-Hydroxytetrahydrobiopterin <=> Dihydrobiopterin + H2O (R04734, EC 4.2.1.96). Catalysed by 4a-hydroxytetrahydrobiopterin dehydratase: F5544_37970.
- 7,8-Dihydrobiopterin => Tetrahydrobiopterin. Tetrahydrobiopterin + NADP+ <=> 7,8-Dihydrobiopterin + NADPH + H+ (R11765, EC 1.5.1.3). Catalysed by dihydrofolate reductase: F5544_08665, F5544_40335.
- Chorismate => 4-Amino-4-deoxychorismate. Chorismate + L-Glutamine <=> 4-Amino-4-deoxychorismate + L-Glutamate (R01716, EC 2.6.1.85). Catalysed by para-aminobenzoate synthetase component II: F5544_00140; para-aminobenzoate synthetase: pabB (F5544_13905).
- 4-Amino-4-deoxychorismate => 4-Aminobenzoate. 4-Amino-4-deoxychorismate <=> 4-Aminobenzoate + Pyruvate (R05553, EC 4.1.3.38). Catalysed by 4-amino-4-deoxychorismate lyase: F5544_03220.
- THF-polyglutamate <=> THF-polyglutamate. ATP + THF-polyglutamate(n) + L-Glutamate <=> ADP + Orthophosphate + THF-polyglutamate(n+1) (R04241, EC 6.3.2.17). Catalysed by dihydrofolate synthase / folylpolyglutamate synthase: F5544_11580.

Name of this pathway: Folate biosynthesis - Nocardia arthritidis
KEGG pathway nah00790
Class: Metabolism > Metabolism of cofactors and vitamins

[Modules complete in this genome]
- Tetrahydrofolate biosynthesis, GTP => THF (M00126)
